Photosynthesis > calvin cycle > glyceraldehyde 3-phosphate dehydrogenase
Eragrostis curvula, MapMan bin assignment (PLAZA 5.0)

Identifier: 1.2.3
Parent bin: Photosynthesis > calvin cycle

Genes assigned to this bin (2):
- EJB05_37639
- EJB05_08152
